MapMan bin: Photosynthesis > photophosphorylation > chlororespiration > NADH dehydrogenase-like (NDH) complex > assembly and maintenance > Cpn60 chaperonin heterodimer > subunit alpha
Species: Marchantia polymorpha
Database: MapMan bin assignment (PLAZA 5.0)
Identifier: 1.1.8.1.6.2.1
Parent bin: Photosynthesis > photophosphorylation > chlororespiration > NADH dehydrogenase-like (NDH) complex > assembly and maintenance > Cpn60 chaperonin heterodimer

Genes assigned to this bin (1):
- Mapoly0058s0025
